Organism: Janthinobacterium Marseille, genome GCF_000013625.1 (Betaproteobacteria); 4 of 12 orthologous groups of one pathway present.

- MenH, 2-succinyl-6-hydroxy-2,4-cyclohexadiene-1-carboxylate synthase (COG0596; EC 4.2.99.20): MMA_RS00490 (WP_011979318.1, 259 aa), MMA_RS04800 (WP_012078785.1, 325 aa), MMA_RS06640 (WP_012079133.1, 288 aa), MMA_RS07720 (WP_012079340.1, 288 aa), MMA_RS09695 (WP_012079726.1, 300 aa), MMA_RS10365 (WP_012079856.1, 303 aa), MMA_RS12160 (WP_012080195.1, 292 aa), MMA_RS17230 (WP_012081173.1, 273 aa), MMA_RS17235 (WP_012081174.1, 341 aa), MMA_RS17245 (WP_012081176.1, 430 aa), MMA_RS18530 (WP_012081415.1, 323 aa), MMA_RS19390 (WP_012080356.1, 277 aa)
- MenE/FadK, O-succinylbenzoic acid-CoA ligase (COG0318; EC 6.2.1.26): MMA_RS01445 (WP_012078140.1, 560 aa), MMA_RS14750 (WP_012080689.1, 208 aa)
- FadM, 1,4-dihydroxy-2-naphthoyl-CoA hydrolase (COG0824; EC 3.1.2.28): MMA_RS12775 (WP_012080316.1, 148 aa)
- Add, 6-amino-6-deoxyfutalosine deaminase (COG1816; EC 3.5.4.40): MMA_RS08230 (WP_012079436.1, 350 aa)
Not found in this genome: MenF (COG1169), MenD (COG1165), MenC (COG1441), MenB (COG0447), MenA (COG1575), MqnA (COG1427), MtnN (COG0775), MqnD (COG2107)

Pathway or system: Menaquinone biosynthesis.
